Organism: Saccharopolyspora shandongensis. Proteins placed by automatic annotation (unreviewed entries).

Sub-pathway: iminoaspartate from L-aspartate (dehydrogenase route)
Step 1 of 1: aspartate dehydrogenase (EC 1.4.1.21). Genes: nadX (SAMN05216215_103841, A0A1H3NKS6)
  L-aspartate + NAD(+) + H2O = oxaloacetate + NH4(+) + NADH + H(+) [RHEA:11788]
  L-aspartate + NADP(+) + H2O = oxaloacetate + NH4(+) + NADPH + H(+) [RHEA:11784]

Sub-pathway: iminoaspartate from L-aspartate (oxidase route)
Step 1 of 1: L-aspartate oxidase (EC 1.4.3.16). Genes: SAMN05216215_1003214 (A0A1H2TV41)
  L-aspartate + O2 = iminosuccinate + H2O2 [RHEA:25876]

Sub-pathway: nicotinate D-ribonucleotide from nicotinate
Step 1 of 1: nicotinate phosphoribosyltransferase (EC 6.3.4.21). Genes: SAMN05216215_1004102 (A0A1H2UUX0), SAMN05216215_100828 (A0A1H2ZH21), SAMN05216215_105015 (A0A1H3QXV1)
  5-phospho-alpha-D-ribose 1-diphosphate + nicotinate + ATP + H2O = nicotinate beta-D-ribonucleotide + ADP + phosphate + diphosphate [RHEA:36163]

Sub-pathway: quinolinate from L-kynurenine
Step 2 of 3: kynureninase (EC 3.7.1.3). Genes: kynU (SAMN05216215_10145, A0A1H3DX94)
  L-kynurenine + H2O = anthranilate + L-alanine + H(+) [RHEA:16813]
  3-hydroxy-L-kynurenine + H2O = 3-hydroxyanthranilate + L-alanine + H(+) [RHEA:25143]
Step 3 of 3: 3-hydroxyanthranilate 3,4-dioxygenase (EC 1.13.11.6). Genes: nbaC (SAMN05216215_102160, A0A1H3HQT7)
  3-hydroxyanthranilate + O2 = (2Z,4Z)-2-amino-3-carboxymuconate 6-semialdehyde [RHEA:17953]

Sub-pathway: quinolinate from iminoaspartate
Step 1 of 1: quinolinate synthase (EC 2.5.1.72). Genes: nadA (SAMN05216215_1003215, A0A1H2TTC0)
  iminosuccinate + dihydroxyacetone phosphate = quinolinate + phosphate + 2 H2O + H(+) [RHEA:25888]

Sub-pathway: nicotinate D-ribonucleotide from quinolinate
Step 1 of 1: nicotinate-nucleotide diphosphorylase (carboxylating) (EC 2.4.2.19). Genes: SAMN05216215_1003213 (A0A1H2TSZ9)
  nicotinate beta-D-ribonucleotide + CO2 + diphosphate = quinolinate + 5-phospho-alpha-D-ribose 1-diphosphate + 2 H(+) [RHEA:12733]

Sub-pathway: deamido-NAD(+) from nicotinate D-ribonucleotide
Step 1 of 1: nicotinate-nucleotide adenylyltransferase (EC 2.7.7.18). Genes: nadD (SAMN05216215_103412, A0A1H3MDS0)
  nicotinate beta-D-ribonucleotide + ATP + H(+) = deamido-NAD(+) + diphosphate [RHEA:22860]

Sub-pathway: NAD(+) from deamido-NAD(+) (L-Gln route)
Step 1 of 1: NAD(+) synthase (glutamine-hydrolyzing) (EC 6.3.5.1). Genes: nadE (SAMN05216215_105030, A0A1H3QW98), nadE (SAMN05216215_11043, A0A1H3U3W0)
  deamido-NAD(+) + L-glutamine + ATP + H2O = L-glutamate + AMP + diphosphate + NAD(+) + H(+) [RHEA:24384]

Pathway: NAD(+) biosynthesis (cofactor biosynthesis) in Saccharopolyspora shandongensis.
